# Cytoskeleton organisation > microtubular network > Kinesin microtubule-based motor protein activities > motor protein (Kinesin-4)

Organism: Pisum sativum
Source: MapMan bin assignment (PLAZA 5.0)

Genes assigned to this bin (5):
- Psat4g085880
- Psat2g065520
- Psat5g042080
- Psat5g048800
- Psat6g014600

Identifier: 20.1.3.3
Parent bin: Cytoskeleton organisation > microtubular network > Kinesin microtubule-based motor protein activities
